Organism: Acer truncatum
Source: MapMan bin assignment (PLAZA 5.0)

Genes assigned to this bin (1):
- Atru.chr13.999

MapMan bin: Vesicle trafficking > post-Golgi trafficking > vesicle tethering > RAB-GTPase membrane association > RAB-GTPase geranylgeranyltransferase (RGT) complex > subunit alpha
Identifier: 22.3.4.4.1.1
Parent bin: Vesicle trafficking > post-Golgi trafficking > vesicle tethering > RAB-GTPase membrane association > RAB-GTPase geranylgeranyltransferase (RGT) complex
